Glycolysis / Gluconeogenesis in Bartonella tribocorum CIP 105476
Subsystem of EMBL GEMs Bartonella tribocorum CIP 105476, a genome-scale metabolic model of Bartonella tribocorum CIP 105476. It holds 15 reactions and 12 genes.
The model file names no subsystems; reactions are grouped by the subsystem or pathway that their identifiers have in BiGG, VMH, KEGG or MetaCyc, so a group may be only a fragment of its pathway.

reaction | equation | compartment | EC | gene rule | PMID
ENO: Enolase | D-Glycerate 2-phosphate <-> H2O + Phosphoenolpyruvate | cytosol | 4.2.1.11 | WP_012231406.1 | -
PYK: Pyruvate kinase | ADP + H+ + Phosphoenolpyruvate -> ATP + Pyruvate | cytosol | 2.7.1.40 | WP_012231343.1 or WP_012232463.1 | -
LDH_L: L-lactate dehydrogenase | L-Lactate + NAD+ <-> H+ + NADH + Pyruvate | cytosol | 1.1.1.27 | - | -
G6PI3: Glucose 6 phosphate isomerase | Beta D glucose 6 phosphate <-> D-Fructose 6-phosphate | cytosol | 5.3.1.9 | - | -
PFK_ppi: Phosphofructokinase (ppi-dependent | D-Fructose 6-phosphate + Diphosphate -> D-Fructose 1,6-bisphosphate + H+ + Phosphate | cytosol | 2.7.1.90 | - | -
FBP: Fructose-bisphosphatase | D-Fructose 1,6-bisphosphate + H2O -> D-Fructose 6-phosphate + Phosphate | cytosol | 3.1.3.11 | WP_012231919.1 | -
PGI: Glucose-6-phosphate isomerase | D-Glucose 6-phosphate <-> D-Fructose 6-phosphate | cytosol | 5.3.1.9 | WP_012230486.1 | -
GCCc: Glycine-cleavage complex | NAD+ + Dihydrolipolprotein -> H+ + NADH + Lipoylprotein | cytosol | 1.8.1.4 | - | -
PGM: Phosphoglycerate mutase | D-Glycerate 2-phosphate <-> 3-Phospho-D-glycerate | cytosol | 5.4.2.12 | WP_012231280.1 or WP_012232237.1 | -
PGK: Phosphoglycerate kinase | 3-Phospho-D-glycerate + ATP <-> 3-Phospho-D-glyceroyl phosphate + ADP | cytosol | 2.7.2.3 | WP_012232459.1 | -
GAPD: Glyceraldehyde-3-phosphate dehydrogenase | Glyceraldehyde 3-phosphate + NAD+ + Phosphate <-> 3-Phospho-D-glyceroyl phosphate + H+ + NADH | cytosol | 1.2.1.59 | WP_012232460.1 | -
TPI: Triose-phosphate isomerase | Dihydroxyacetone phosphate <-> Glyceraldehyde 3-phosphate | cytosol | 5.3.1.1 | WP_012231398.1 or WP_012232459.1 | -
GLCP: Glycogen phosphorylase | Glycogen + Phosphate -> D-Glucose 1-phosphate | cytosol | - | - | -
GLGC: Glucose-1-phosphate adenylyltransferase | ATP + D-Glucose 1-phosphate + H+ -> ADPglucose + Diphosphate | cytosol | 2.7.7.27 | WP_038473193.1 | -
GLCS1: Glycogen synthase (ADPGlc) | ADPglucose -> ADP + Glycogen + H+ | cytosol | 2.4.1.21 | WP_012231277.1 | -